A KEGG organism pathway
Organism: Massilia antarctica (Prokaryotes > Bacteria > Betaproteobacteria > Massilia)
Projected from a reference pathway through KEGG orthologs, so not all of it need apply to this organism.

Reactions:
  L-Asparaginyl-tRNA(Asn) => L-Aspartyl-tRNA(Asn). L-Asparaginyl-tRNA(Asn) + L-Glutamate + Orthophosphate + ADP <=> L-Aspartyl-tRNA(Asn) + L-Glutamine + ATP + H2O (R04212, EC 6.3.5.6). Catalysed by aspartyl-tRNA(Asn)/glutamyl-tRNA(Gln) amidotransferase subunit A: gatA (IV454_12855); aspartyl-tRNA(Asn)/glutamyl-tRNA(Gln) amidotransferase subunit B: gatB (IV454_12850); aspartyl-tRNA(Asn)/glutamyl-tRNA(Gln) amidotransferase subunit C: gatC (IV454_12860).
  Glutaminyl-tRNA => L-Glutamyl-tRNA(Gln). Glutaminyl-tRNA + L-Glutamate + Orthophosphate + ADP <=> L-Glutamyl-tRNA(Gln) + L-Glutamine + ATP + H2O (R03905, EC 6.3.5.7). Catalysed by aspartyl-tRNA(Asn)/glutamyl-tRNA(Gln) amidotransferase subunit A: gatA; aspartyl-tRNA(Asn)/glutamyl-tRNA(Gln) amidotransferase subunit B: gatB; aspartyl-tRNA(Asn)/glutamyl-tRNA(Gln) amidotransferase subunit C: gatC.
  L-Glutamate => L-Glutamyl-tRNA(Glu). tRNA(Glu) + L-Glutamate + ATP <=> L-Glutamyl-tRNA(Glu) + Diphosphate + AMP (R05578, EC 6.1.1.17). Catalysed by glutamyl-tRNA synthetase: IV454_18150.

Other genes on the map:
  IV454_05925: tRNA-Ala [K14218]
  IV454_05960: tRNA-Ala [K14218]
  IV454_06015: tRNA-Ala [K14218]
  IV454_12290: tRNA-Ala [K14218]
  IV454_12405: tRNA-Ala [K14218]
  IV454_12560: tRNA-Ala [K14218]
  IV454_18155: tRNA-Ala [K14218]
  IV454_18170: tRNA-Ala [K14218]
  IV454_05135: tRNA-Arg [K14219]
  IV454_08695: tRNA-Arg [K14219]
  IV454_16890: tRNA-Arg [K14219]
  IV454_20025: tRNA-Arg [K14219]
  IV454_21405: tRNA-Arg [K14219]
  IV454_25640: tRNA-Arg [K14219]
  IV454_25645: tRNA-Arg [K14219]
  IV454_25650: tRNA-Arg [K14219]
  IV454_31100: tRNA-Asn [K14220]
  IV454_31110: tRNA-Asn [K14220]
  IV454_31120: tRNA-Asn [K14220]
  IV454_06640: tRNA-Asp [K14221]
  IV454_24655: tRNA-Asp [K14221]
  IV454_24660: tRNA-Asp [K14221]
  IV454_24665: tRNA-Asp [K14221]
  IV454_06335: tRNA-Cys [K14222]
  IV454_18540: tRNA-Cys [K14222]
  IV454_10700: tRNA-Gln [K14223]
  IV454_18160: tRNA-Glu [K14224]
  IV454_18165: tRNA-Glu [K14224]
  IV454_18175: tRNA-Glu [K14224]
  IV454_05110: tRNA-Gly [K14225]
  IV454_09815: tRNA-Gly [K14225]
  IV454_18520: tRNA-Gly [K14225]
  IV454_18525: tRNA-Gly [K14225]
  IV454_18530: tRNA-Gly [K14225]
  IV454_18535: tRNA-Gly [K14225]
  IV454_08745: tRNA-His [K14226]
  IV454_08765: tRNA-His [K14226]
  IV454_15175: tRNA-His [K14226]
  IV454_05930: tRNA-Ile [K14227]
  IV454_05965: tRNA-Ile [K14227]
  IV454_06020: tRNA-Ile [K14227]
  IV454_12285: tRNA-Ile [K14227]
  IV454_12400: tRNA-Ile [K14227]
  IV454_12555: tRNA-Ile [K14227]
  IV454_04025: tRNA-Leu [K14228]
  IV454_08755: tRNA-Leu [K14228]
  IV454_20650: tRNA-Leu [K14228]
  IV454_20655: tRNA-Leu [K14228]
  IV454_20660: tRNA-Leu [K14228]
  IV454_21845: tRNA-Leu [K14228]
  IV454_24700: tRNA-Leu [K14228]
  IV454_30685: tRNA-Leu [K14228]
  IV454_01405: tRNA-Lys [K14229]
  IV454_01410: tRNA-Lys [K14229]
  IV454_30175: tRNA-Lys [K14229]
  IV454_01190: tRNA-Met [K14230]
  IV454_02615: tRNA-Ile [K14230]
  IV454_02850: tRNA-Met [K14230]
  IV454_18220: tRNA-Met [K14230]
  IV454_12125: tRNA-Phe [K14231]
  IV454_12130: tRNA-Phe [K14231]
  IV454_07360: tRNA-Pro [K14232]
  IV454_14545: tRNA-Pro [K14232]
  IV454_20020: tRNA-Pro [K14232]
  IV454_21690: tRNA-Pro [K14232]
  IV454_31700: tRNA-Pro [K14232]
  IV454_15200: tRNA-Ser [K14233]
  IV454_20775: tRNA-Ser [K14233]
  IV454_20780: tRNA-Ser [K14233]
  IV454_28750: tRNA-Ser [K14233]
  IV454_28755: tRNA-Ser [K14233]
  IV454_29920: tRNA-Ser [K14233]
  IV454_02160: tRNA-Thr [K14234]
  IV454_08310: tRNA-Thr [K14234]
  IV454_09335: tRNA-Thr [K14234]
  IV454_09820: tRNA-Thr [K14234]
  IV454_08740: tRNA-Trp [K14235]
  IV454_09830: tRNA-Trp [K14235]
  IV454_09810: tRNA-Tyr [K14236]
  IV454_06635: tRNA-Val [K14237]
  IV454_22890: tRNA-Val [K14237]
  IV454_24670: tRNA-Val [K14237]
  IV454_27065: tRNA-Val [K14237]
  IV454_27070: tRNA-Val [K14237]

Compounds on the reference map, across all species:
L-Glutamate; Glycine; L-Alanine; L-Lysine; L-Aspartate; L-Arginine; L-Glutamine; L-Serine; L-Methionine; L-Tryptophan; L-Phenylalanine; L-Tyrosine; L-Cysteine; Tetrahydrofolate; L-Leucine; L-Histidine; L-Proline; L-Asparagine; L-Valine; L-Threonine; 10-Formyltetrahydrofolate; L-Isoleucine; L-Alanyl-tRNA; O-Phospho-L-serine; L-Lysyl-tRNA; L-Leucyl-tRNA; L-Arginyl-tRNA(Arg); Glutaminyl-tRNA; Glycyl-tRNA(Gly); L-Methionyl-tRNA; L-Seryl-tRNA(Ser); L-Valyl-tRNA(Val); L-Prolyl-tRNA(Pro); L-Tyrosyl-tRNA(Tyr); L-Aspartyl-tRNA(Asp); L-Glutamyl-tRNA(Glu); L-Histidyl-tRNA(His); L-Threonyl-tRNA(Thr); L-Cysteinyl-tRNA(Cys); L-Isoleucyl-tRNA(Ile); N-Formylmethionyl-tRNA; L-Asparaginyl-tRNA(Asn); L-Phenylalanyl-tRNA(Phe); L-Tryptophanyl-tRNA(Trp); L-Glutamyl-tRNA(Gln); L-Aspartyl-tRNA(Asn); L-Seryl-tRNA(Sec); L-Selenocysteinyl-tRNA(Sec); L-Pyrrolysine; O-Phosphoseryl-tRNA(Sec); O-Phosphoseryl-tRNA(Cys); L-Pyrrolysyl-tRNA(Pyl)

This pathway is Aminoacyl-tRNA biosynthesis - Massilia antarctica.
KEGG pathway manc00970
Class: Genetic Information Processing > Translation

Related pathways:
  Alanine, aspartate and glutamate metabolism; Glycine, serine and threonine metabolism; Cysteine and methionine metabolism; Valine, leucine and isoleucine biosynthesis; Lysine biosynthesis; Arginine and proline metabolism; Histidine metabolism; Tryptophan metabolism; Phenylalanine, tyrosine and tryptophan biosynthesis
